Organism: Anthoceros agrestis
Source: MapMan bin assignment (PLAZA 5.0)

Component RPSa (2):
AagrBONN_evm.TU.Sc2ySwM_362.2611 AagrBONN_evm.TU.Sc2ySwM_228.5617

Component RPS9 (2):
AagrBONN_evm.TU.Sc2ySwM_344.3861, AagrBONN_evm.TU.Sc2ySwM_368.2302

Component RPS10 (4):
AagrBONN_evm.TU.Sc2ySwM_228.5857 AagrBONN_evm.TU.Sc2ySwM_362.1560 AagrBONN_evm.TU.Sc2ySwM_228.5864 AagrBONN_evm.TU.Sc2ySwM_228.1570

Component RPS11 (2):
AagrBONN_evm.TU.Sc2ySwM_228.4117, AagrBONN_evm.TU.Sc2ySwM_362.794

Component RPS12 (2):
AagrBONN_evm.TU.Sc2ySwM_117.1050, AagrBONN_evm.TU.Sc2ySwM_368.886

Component RPS13 (2):
AagrBONN_evm.TU.Sc2ySwM_344.598 AagrBONN_evm.TU.Sc2ySwM_369.290

Component RPS14 (2):
AagrBONN_evm.TU.Sc2ySwM_228.1023, AagrBONN_evm.TU.Sc2ySwM_368.2331

Component RPS15 (1):
AagrBONN_evm.TU.Sc2ySwM_344.4683

Component RPS15a (2):
AagrBONN_evm.TU.Sc2ySwM_228.406, AagrBONN_evm.TU.Sc2ySwM_228.4560

Component RPS16 (4):
AagrBONN_evm.TU.Sc2ySwM_304.3, AagrBONN_evm.TU.Sc2ySwM_368.3349, AagrBONN_evm.TU.Sc2ySwM_228.2033, AagrBONN_evm.TU.Sc2ySwM_344.2444

Component RPS17 (1):
AagrBONN_evm.TU.Sc2ySwM_228.3641

Component RPS18 (1):
AagrBONN_evm.TU.Sc2ySwM_362.2676

Component RPS19 (3):
AagrBONN_evm.TU.Sc2ySwM_228.2754, AagrBONN_evm.TU.Sc2ySwM_228.2405, AagrBONN_evm.TU.Sc2ySwM_362.2572

Component RPS20 (1):
AagrBONN_evm.TU.Sc2ySwM_368.1183

Component RPS21 (1):
AagrBONN_evm.TU.Sc2ySwM_368.2558

Component RPS23 (1):
AagrBONN_evm.TU.Sc2ySwM_344.151

Component RPS24 (3):
AagrBONN_evm.TU.Sc2ySwM_228.1645, AagrBONN_evm.TU.Sc2ySwM_344.3996, AagrBONN_evm.TU.Sc2ySwM_368.1711

Component RPS25 (4):
AagrBONN_evm.TU.Sc2ySwM_117.837, AagrBONN_evm.TU.Sc2ySwM_344.1608, AagrBONN_evm.TU.Sc2ySwM_368.1288, AagrBONN_evm.TU.Sc2ySwM_368.1292

Component RPS26 (4):
AagrBONN_evm.TU.Sc2ySwM_114.38 AagrBONN_evm.TU.Sc2ySwM_117.3850 AagrBONN_evm.TU.Sc2ySwM_228.52 AagrBONN_evm.TU.Sc2ySwM_344.1395

Component RPS27 (2):
AagrBONN_evm.TU.Sc2ySwM_368.1995, AagrBONN_evm.TU.Sc2ySwM_368.1998

Component RPS27a (2):
AagrBONN_evm.TU.Sc2ySwM_117.1202 AagrBONN_evm.TU.Sc2ySwM_344.2752

Component RPS3 (2):
AagrBONN_evm.TU.Sc2ySwM_228.609, AagrBONN_evm.TU.Sc2ySwM_369.218

Component RPS28 (3):
AagrBONN_evm.TU.Sc2ySwM_228.4871, AagrBONN_evm.TU.Sc2ySwM_117.4137, AagrBONN_evm.TU.Sc2ySwM_228.4930

Component RPS29 (1):
AagrBONN_evm.TU.Sc2ySwM_368.2066

Associated component RACK1 (2):
AagrBONN_evm.TU.Sc2ySwM_117.1071, AagrBONN_evm.TU.Sc2ySwM_362.958

Component RPS3a (2):
AagrBONN_evm.TU.Sc2ySwM_228.4291 AagrBONN_evm.TU.Sc2ySwM_228.786

Component RPS4 (3):
AagrBONN_evm.TU.Sc2ySwM_117.2606, AagrBONN_evm.TU.Sc2ySwM_228.2613, AagrBONN_evm.TU.Sc2ySwM_368.786

Component RPS5 (2):
AagrBONN_evm.TU.Sc2ySwM_344.1786, AagrBONN_evm.TU.Sc2ySwM_340.51

Component RPS6 (1):
AagrBONN_evm.TU.Sc2ySwM_228.2624

Component RPS7 (3):
AagrBONN_evm.TU.Sc2ySwM_228.2398, AagrBONN_evm.TU.Sc2ySwM_344.371, AagrBONN_evm.TU.Sc2ySwM_362.2668

Component RPS8 (1):
AagrBONN_evm.TU.Sc2ySwM_117.2624

MapMan bin: Protein biosynthesis > ribosome biogenesis > small ribosomal subunit (SSU) > SSU proteome
Identifier: 17.1.3.1
Parent bin: Protein biosynthesis > ribosome biogenesis > small ribosomal subunit (SSU)
Child terms with annotated genes: Protein biosynthesis > ribosome biogenesis > small ribosomal subunit (SSU) > SSU proteome > component RPSa (2); Protein biosynthesis > ribosome biogenesis > small ribosomal subunit (SSU) > SSU proteome > component RPS9 (2); Protein biosynthesis > ribosome biogenesis > small ribosomal subunit (SSU) > SSU proteome > component RPS10 (4); Protein biosynthesis > ribosome biogenesis > small ribosomal subunit (SSU) > SSU proteome > component RPS11 (2); Protein biosynthesis > ribosome biogenesis > small ribosomal subunit (SSU) > SSU proteome > component RPS12 (2); Protein biosynthesis > ribosome biogenesis > small ribosomal subunit (SSU) > SSU proteome > component RPS13 (2); Protein biosynthesis > ribosome biogenesis > small ribosomal subunit (SSU) > SSU proteome > component RPS14 (2); Protein biosynthesis > ribosome biogenesis > small ribosomal subunit (SSU) > SSU proteome > component RPS15 (1); Protein biosynthesis > ribosome biogenesis > small ribosomal subunit (SSU) > SSU proteome > component RPS15a (2); Protein biosynthesis > ribosome biogenesis > small ribosomal subunit (SSU) > SSU proteome > component RPS16 (4); Protein biosynthesis > ribosome biogenesis > small ribosomal subunit (SSU) > SSU proteome > component RPS17 (1); Protein biosynthesis > ribosome biogenesis > small ribosomal subunit (SSU) > SSU proteome > component RPS18 (1); Protein biosynthesis > ribosome biogenesis > small ribosomal subunit (SSU) > SSU proteome > component RPS19 (3); Protein biosynthesis > ribosome biogenesis > small ribosomal subunit (SSU) > SSU proteome > component RPS20 (1); Protein biosynthesis > ribosome biogenesis > small ribosomal subunit (SSU) > SSU proteome > component RPS21 (1); Protein biosynthesis > ribosome biogenesis > small ribosomal subunit (SSU) > SSU proteome > component RPS23 (1); Protein biosynthesis > ribosome biogenesis > small ribosomal subunit (SSU) > SSU proteome > component RPS24 (3); Protein biosynthesis > ribosome biogenesis > small ribosomal subunit (SSU) > SSU proteome > component RPS25 (4); Protein biosynthesis > ribosome biogenesis > small ribosomal subunit (SSU) > SSU proteome > component RPS26 (4); Protein biosynthesis > ribosome biogenesis > small ribosomal subunit (SSU) > SSU proteome > component RPS27 (2); Protein biosynthesis > ribosome biogenesis > small ribosomal subunit (SSU) > SSU proteome > component RPS27a (2); Protein biosynthesis > ribosome biogenesis > small ribosomal subunit (SSU) > SSU proteome > component RPS3 (2); Protein biosynthesis > ribosome biogenesis > small ribosomal subunit (SSU) > SSU proteome > component RPS28 (3); Protein biosynthesis > ribosome biogenesis > small ribosomal subunit (SSU) > SSU proteome > component RPS29 (1); Protein biosynthesis > ribosome biogenesis > small ribosomal subunit (SSU) > SSU proteome > associated component RACK1 (2); Protein biosynthesis > ribosome biogenesis > small ribosomal subunit (SSU) > SSU proteome > component RPS3a (2); Protein biosynthesis > ribosome biogenesis > small ribosomal subunit (SSU) > SSU proteome > component RPS4 (3); Protein biosynthesis > ribosome biogenesis > small ribosomal subunit (SSU) > SSU proteome > component RPS5 (2); Protein biosynthesis > ribosome biogenesis > small ribosomal subunit (SSU) > SSU proteome > component RPS6 (1); Protein biosynthesis > ribosome biogenesis > small ribosomal subunit (SSU) > SSU proteome > component RPS7 (3); Protein biosynthesis > ribosome biogenesis > small ribosomal subunit (SSU) > SSU proteome > component RPS8 (1)
